A KEGG organism pathway
Organism: Scleropages formosus (Asian bonytongue) (Eukaryotes > Animals > Fishes > other Teleostei)
Genes are placed on KEGG's reference pathway by orthology. The organism may not use every step.

## Reaction sequence 1 (genes listed for only part of it)
(1) Lactosylceramide => GM3. CMP-N-acetylneuraminate + Lactosylceramide <=> CMP + GM3 (R05937, EC 2.4.3.9). Catalysed by lactosylceramide alpha-2,3-sialyltransferase (sialyltransferase 9): st3gal5 (108920350).
(2) GM3 => GD3. Reaction R05940. No gene is listed for this step.
(3) GD3 => GT3. CMP-N-acetylneuraminate + GD3 <=> CMP + GT3 (R05947, EC 2.4.3.8). Catalysed by alpha-N-acetyl-neuraminate alpha-2,8-sialyltransferase (sialyltransferase 8E): st8sia5 (108925100).

## Further reactions
  Lactosylceramide => GA2. UDP-N-acetyl-D-galactosamine + Lactosylceramide <=> UDP + GA2 (R05938, EC 2.4.1.92). Catalysed by (N-Acetylneuraminyl)-galactosylglucosylceramide N-acetylgalactosaminyltransferase: b4galnt1b (108918587), b4galnt1a (108939037).
  GA2 => Asialo-GM1. UDP-D-galactose + GA2 <=> UDP + Asialo-GM1 (R05956, EC 2.4.1.62). Catalysed by ganglioside galactosyltransferase: b3galt4 (108940259).
  Asialo-GM1 => GM1b. CMP-N-acetylneuraminate + Asialo-GM1 <=> CMP + GM1b (R05957, EC 2.4.3.2). Catalysed by beta-galactoside alpha-2,3-sialyltransferase (sialyltransferase 4A): 114909397; beta-galactoside alpha-2,3-sialyltransferase (sialyltransferase 4B): st3gal2 (108918955).
  GM1b => GD1c. CMP-N-acetylneuraminate + GM1b <=> CMP + GD1c (R05958). Catalysed by alpha-N-acetyl-neuraminate alpha-2,8-sialyltransferase (sialyltransferase 8E): st8sia5.
  GM1b => GD1a. CMP-N-acetylneuraminate + GM1b <=> CMP + GD1a (R05959, EC 2.4.3.7). Catalysed by N-acetylgalactosaminide alpha-2,6-sialyltransferase (sialyltransferase 7C): st6galnac3 (108923702); N-acetylgalactosaminide alpha-2,6-sialyltransferase (sialyltransferase 7D): st6galnac4 (108935911); N-acetylgalactosaminide alpha-2,6-sialyltransferase (sialyltransferase 7E): st6galnac5a (108923764); N-acetylgalactosaminide alpha-2,6-sialyltransferase (sialyltransferase 7F): st6galnac6 (108935901).
  GM3 => GM2. UDP-N-acetyl-D-galactosamine + GM3 <=> UDP + GM2 (R05939, EC 2.4.1.92). Catalysed by (N-Acetylneuraminyl)-galactosylglucosylceramide N-acetylgalactosaminyltransferase: b4galnt1b, b4galnt1a.
  GM2 => GM1. UDP-D-galactose + GM2 <=> UDP + GM1 (R05941, EC 2.4.1.62). Catalysed by ganglioside galactosyltransferase: b3galt4.
  GM1 => GD1a. CMP-N-acetylneuraminate + GM1 <=> CMP + GD1a (R05942, EC 2.4.3.2). Catalysed by beta-galactoside alpha-2,3-sialyltransferase (sialyltransferase 4A): 114909397; beta-galactoside alpha-2,3-sialyltransferase (sialyltransferase 4B): st3gal2.
  GD1a => GT1a. CMP-N-acetylneuraminate + GD1a <=> CMP + GT1a (R05943, EC 2.4.3.-). Catalysed by alpha-N-acetyl-neuraminate alpha-2,8-sialyltransferase (sialyltransferase 8E): st8sia5.
  GD1a => GT1aalpha. CMP-N-acetylneuraminate + GD1a <=> CMP + GT1aalpha (R05945). Catalysed by N-acetylgalactosaminide alpha-2,6-sialyltransferase (sialyltransferase 7F): st6galnac6.
  GM1 => GM2. GM1 + H2O <=> GM2 + D-Galactose (R06010, EC 3.2.1.23). Catalysed by beta-galactosidase: glb1 (108940743).
  GM2 => GM3. GM2 + H2O <=> GM3 + N-Acetyl-D-galactosamine (R06004, EC 3.2.1.52). Catalysed by hexosaminidase: hexb (108925107), hexa (108926576).
  GD3 => GD2. UDP-N-acetyl-D-galactosamine + GD3 <=> UDP + GD2 (R05946, EC 2.4.1.92). Catalysed by (N-Acetylneuraminyl)-galactosylglucosylceramide N-acetylgalactosaminyltransferase: b4galnt1b, b4galnt1a.
  GD2 => GD1b. UDP-D-galactose + GD2 <=> UDP + GD1b (R05948, EC 2.4.1.62). Catalysed by ganglioside galactosyltransferase: b3galt4.
  GD1b => GT1b. CMP-N-acetylneuraminate + GD1b <=> CMP + GT1b (R05949, EC 2.4.3.2). Catalysed by beta-galactoside alpha-2,3-sialyltransferase (sialyltransferase 4A): 114909397; beta-galactoside alpha-2,3-sialyltransferase (sialyltransferase 4B): st3gal2.
  GT1b => GQ1b. CMP-N-acetylneuraminate + GT1b <=> CMP + GQ1b (R05950, EC 2.4.99.-). Catalysed by alpha-N-acetyl-neuraminate alpha-2,8-sialyltransferase (sialyltransferase 8E): st8sia5.
  GT1b => GQ1balpha. CMP-N-acetylneuraminate + GT1b <=> CMP + GQ1balpha (R05951). Catalysed by N-acetylgalactosaminide alpha-2,6-sialyltransferase (sialyltransferase 7F): st6galnac6.
  GT3 => GT2. UDP-N-acetyl-D-galactosamine + GT3 <=> UDP + GT2 (R05952, EC 2.4.1.92). Catalysed by (N-Acetylneuraminyl)-galactosylglucosylceramide N-acetylgalactosaminyltransferase: b4galnt1b, b4galnt1a.
  GT2 => GT1c. UDP-D-galactose + GT2 <=> UDP + GT1c (R05953, EC 2.4.1.62). Catalysed by ganglioside galactosyltransferase: b3galt4.

## Other genes on the map
  slc33a1 (108924614): acetyl-coenzyme A transporter 1 isoform X1 [K03372; EC 2.3.1.-]

Name of this pathway: Glycosphingolipid biosynthesis - ganglio series - Scleropages formosus (Asian bonytongue)
KEGG pathway sfm00604
Class: Metabolism > Glycan biosynthesis and metabolism

## Modules complete in this genome
  Glycosphingolipid biosynthesis, ganglio series, LacCer => GT3 (M00069)
